Organism: Novosphingobium fuchskuhlense. Proteins placed by automatic annotation (unreviewed entries).

Member: apolipoprotein N-acyltransferase (EC 2.3.1.269). Genes: lnt (AQZ52_02665, A0A117UWL7)
  N-terminal S-1,2-diacyl-sn-glyceryl-L-cysteinyl-[lipoprotein] + a glycerophospholipid = N-acyl-S-1,2-diacyl-sn-glyceryl-L-cysteinyl-[lipoprotein] + a 2-acyl-sn-glycero-3-phospholipid + H(+) [RHEA:48228]

Pathway: lipoprotein biosynthesis (N-acyl transfer) (protein modification) in Novosphingobium fuchskuhlense.
